Organism: Homo sapiens

Predicted complexes listed under this subunit:
1. [this subunit], FAM89B, NYNRIN [hu.MAP3]
2. [this subunit], CRYGC, CRYBB2 [CFinder, Compleat]
3. DCTN3, [this subunit], N4BP2L1, FAM89B, NYNRIN [hu.MAP3]

Subunit: CRYAA